A KEGG organism pathway
Organism: Vibrio spartinae (Prokaryotes > Bacteria > other Gammaproteobacteria > Vibrio)
Genes are placed on KEGG's reference pathway by orthology. The organism may not use every step.

## Reactions
  sn-Glycerol 3-phosphate <=> Glycerone phosphate. sn-Glycerol 3-phosphate + NAD+ <=> Glycerone phosphate + NADH + H+ (R00842, EC 1.1.1.94). Catalysed by glycerol-3-phosphate dehydrogenase (NAD(P)+): gpsA (Vspart_00286).
  sn-Glycerol 3-phosphate <=> Glycerone phosphate. sn-Glycerol 3-phosphate + NADP+ <=> Glycerone phosphate + NADPH + H+ (R00844, EC 1.1.1.94). Catalysed by glycerol-3-phosphate dehydrogenase (NAD(P)+): gpsA.
  sn-Glycerol 3-phosphate <=> Glycerone phosphate. sn-Glycerol 3-phosphate + FAD <=> Glycerone phosphate + FADH2 (R00848, EC 1.1.5.3). Catalysed by glycerol-3-phosphate dehydrogenase: glpD (Vspart_02198), glpA (Vspart_03554); glycerol-3-phosphate dehydrogenase subunit B: glpB (Vspart_03555); glycerol-3-phosphate dehydrogenase subunit C: glpC_1 (Vspart_03556).

## Compounds on the reference map, across all species
Acyl-CoA; L-Serine; Acetaldehyde; sn-Glycerol 3-phosphate; Glycerone phosphate; Choline; Phosphatidylcholine; Ethanolamine; CDP-diacylglycerol; CDP-choline; Phosphatidylglycerol; Ethanolamine phosphate; Phosphatidylethanolamine; Phosphatidate; CDP-glycerol; CDP-ethanolamine; Choline phosphate; sn-Glycerol 1-phosphate; 1,2-Diacyl-sn-glycerol; sn-Glycero-3-phosphocholine; 1-Acyl-sn-glycerol 3-phosphate; 1-Phosphatidyl-D-myo-inositol; N-Methylethanolamine phosphate; sn-Glycero-3-phosphoethanolamine; Phosphatidyl-N-methylethanolamine; Acetylcholine; Phosphatidylserine; Acylglycerone phosphate; 1-Acylglycerophosphoinositol; L-Serine-phosphoethanolamine; Phosphatidylglycerophosphate; 2-Acyl-sn-glycerol 3-phosphate; 1-Acyl-sn-glycero-3-phosphocholine; 2-Acyl-sn-glycero-3-phosphocholine; Phosphatidyl-N-dimethylethanolamine; 1-Acyl-sn-glycero-3-phosphoethanolamine; 3-(O-Geranylgeranyl)-sn-glycerol 1-phosphate; 2,3-Bis-(O-geranylgeranyl)-sn-glycerol 1-phosphate; 2-Acyl-sn-glycero-3-phosphoethanolamine; 2-Acyl-sn-glycero-3-phosphoserine; Aminoacyl-phosphatidylglycerol; Cardiolipin; Triethanolamine; Diethanolamine; Phosphodimethylethanolamine; CDP-2,3-bis-(O-geranylgeranyl)-sn-glycerol; 1-Acyl-sn-glycero-3-phosphoserine; 1-Acyl-sn-glycero-3-phosphoglycerol; Monolysocardiolipin; Diacylglycerylhomoserine; Diacylglyceryl-N,N,N-trimethylhomoserine; 2,3-Bis-(O-geranylgeranyl)-sn-glycero-1-phospho-L-serine; 2,3-Bis-(O-phytanyl)-sn-glycerol 1-phosphate; Heptaprenylglyceryl phosphate; Heptaprenylglycerol; Diacetylheptaprenylglycerol

The pathway described above: Glycerophospholipid metabolism - Vibrio spartinae
KEGG pathway vsr00564
Class: Metabolism > Lipid metabolism

## Modules complete in this genome
  Phosphatidylethanolamine (PE) biosynthesis, PA => PS => PE (M00093)

## Related pathways
  Glycolysis / Gluconeogenesis; Glycine, serine and threonine metabolism; Glycerolipid metabolism; Inositol phosphate metabolism; Ether lipid metabolism; Pyruvate metabolism
